One subsystem of Path2Models BMID000000141339, a genome-scale metabolic model of Anolis carolinensis: 6 reactions and 13 genes.
The model assigns no subsystems; reactions are grouped by the KEGG pathway of their KEGG reaction, so a group may be only a fragment of its pathway. Arrows are two-way because the pipeline did not curate directions.

reaction | equation | compartment | EC | gene rule | PMID
L-tyrosine:2-oxoglutarate aminotransferase | 2-oxoglutarate + L-tyrosine zwitterion ⇌ 3-(4-hydroxyphenyl)pyruvate + L-glutamate | intracellular | 2.6.1.1, 2.6.1.5, 2.6.1.57, 2.6.1.9 | tat or got1 or got2 or LOC100563852 or LOC100566795 | -
L-Tyrosine:oxygen oxidoreductase (deaminating) | H(+) + H2O + dioxygen + L-tyrosine zwitterion ⇌ H(+) + NH4(+) + 3-(4-hydroxyphenyl)pyruvate + hydrogen peroxide | intracellular | 1.4.3.2 | LOC100563852 or LOC100566795 or got1 or tat or got2 | -
4-(2-Aminoethyl)-1,2-benzenediol:oxygen oxidoreductase(deaminating)(flavin-containing) | H2O + dopamine + dioxygen ⇌ 3,4-dihydroxyphenylacetaldehyde + NH4(+) + hydrogen peroxide | intracellular | 1.4.3.21, 1.4.3.4, 1.4.3.6, 1.4.9.2 | maoa or LOC100564380 or plch1 or LOC100552532 | -
1,2-Benzenediol:oxygen oxidoreductase | dioxygen + 2 L-tyrosine zwitterion ⇌ 2 L-dopa zwitterion | intracellular | 1.10.3.1, 1.14.18.1 | tyr or th or LOC100562555 | -
3,4-Dihydroxy-L-phenylalanine carboxy-lyase | H(+) + L-dopa zwitterion ⇌ CO(2) + dopamine | intracellular | 4.1.1.25, 4.1.1.28 | ddc | -
L-tyrosine carboxy-lyase (tyramine-forming) | H(+) + L-tyrosine zwitterion ⇌ CO(2) + tyramine | intracellular | 4.1.1.25, 4.1.1.28 | ddc | -

Genes: tat, got1, got2, LOC100563852, LOC100566795, maoa, LOC100564380, plch1, LOC100552532, ddc, tyr, th, LOC100562555

Subsystem: Isoquinoline alkaloid biosynthesis